# Protein modification > lipidation > glycophosphatidylinositol (GPI) anchor addition > GPI pre-assembly > phosphoethanolamine transferase-II (PIG-F)

Organism: Sorghum bicolor
Source: MapMan bin assignment (PLAZA 5.0)

Genes assigned to this bin (1):
- LOC8085693 (phosphatidylinositol-glycan biosynthesis class F protein)

Identifier: 18.3.4.1.7
Parent bin: Protein modification > lipidation > glycophosphatidylinositol (GPI) anchor addition > GPI pre-assembly
